Pathway: Protein processing in endoplasmic reticulum - Delftia acidovorans
KEGG pathway dac04141
Organism: Delftia acidovorans (Prokaryotes > Bacteria > Betaproteobacteria > Delftia)
Projected from a reference pathway through KEGG orthologs, so not all of it need apply to this organism.
Class: Genetic Information Processing > Folding, sorting and degradation

Genes:
  Daci_1175: heat shock protein Hsp90 [K04079]
  Daci_2381: heat shock protein HSP20 [K13993]
